Pathway: Human immunodeficiency virus 1 infection - Tachyglossus aculeatus (Australian echidna)
KEGG pathway tacu05170
Organism: Tachyglossus aculeatus (Australian echidna) (Eukaryotes > Animals > Mammals > Monotremata)
Derived from the reference map by orthology, which does not show that the pathway is active here.
Only part of this genome's gene assignments is listed here.
Class: Human Diseases > Infectious disease: viral

[Interactions and regulation (reference wiring, genes placed by orthology)]
  BTRC group (BTRC, FBXW11, SKP1, CUL1, RBX1) inhibits CD4 by ubiquitination.
  CXCR4 activates GNAI1 group (GNAI1, GNAI3, GNAI2, GNAO1), GNAQ/GNA11/119946744 [GNA11] and GNB1 group (GNB1, GNB2, GNB5, GNG3, GNG4, GNG5, GNG7, GNG8, GNG10, GNG12, GNG14, GNG13, GNGT1, GNGT2, 119919731 [GNG11]).
  CXCR4 indirectly activates TNF.
  GNAI1 group activates PIK3CB group (PIK3CB, PIK3CD, PIK3CA, PIK3R1, PIK3R2, 119939968 [PIK3R1_2_3]).
  PIK3CB group activates PTK2 and HRAS/KRAS/NRAS.
  PIK3CB group activates Phosphatidylinositol-3,4,5-trisphosphate.
  Phosphatidylinositol-3,4,5-trisphosphate activates AKT1/AKT3/AKT2.
  AKT1/AKT3/AKT2 inhibits BAD by phosphorylation.
  AKT1/AKT3/AKT2 indirectly activates MTOR and NFKB1/RELA/119941757 [RELA].
  MTOR activates RPS6KB1/RPS6KB2 by phosphorylation.
  NFKB1/RELA/119941757 [RELA] indirectly activates FOS/JUN.
  PTK2 activates PTK2B.
  PTK2B binds PXN and CRK/CRKL/119943490 [CRK].
  HRAS/KRAS/NRAS activates RAF1.
  RAF1 activates MAP2K1/MAP2K2 by phosphorylation.
  MAP2K1/MAP2K2 activates MAPK3 by phosphorylation.
  GNAQ/GNA11/119946744 [GNA11] activates PLCG1/PLCG2.
  PLCG1/PLCG2 activates D-myo-Inositol 1,4,5-trisphosphate and Diacylglycerol.
  Diacylglycerol indirectly activates PRKCA/PRKCB/PRKCG.
  D-myo-Inositol 1,4,5-trisphosphate activates ITPR1/ITPR2/ITPR3.
  TNF activates TNFRSF1B.
  TNFRSF1B indirectly inhibits BCL2L1.
  GNB1 group activates RAC1/RAC2/RAC3.
  RAC1/RAC2/RAC3 activates PAK1 group (PAK1, PAK2, PAK3, PAK5, PAK6).
  PAK1 group activates LIMK1/LIMK2.
  LIMK1/LIMK2 activates CFL2/CFL1.
  Calcium cation activates CALM1 group (CALM1, CALM2, CALM3, CALML4, 119920928 [CALM], 119921013 [CALM]) and PRKCA/PRKCB/PRKCG.
  CALM1 group binds PPP3CB group (PPP3CB, PPP3CC, PPP3CA, PPP3R1).
  PPP3CB group activates NFATC1 group (NFATC1, NFATC2, NFATC3, NFATC4) by dephosphorylation.
  TLR2 activates MYD88.
  MYD88 activates the complex of IRAK1 + IRAK4.
  The complex of IRAK1 + IRAK4 activates TRAF6.
  TRAF6 activates the complex of MAP3K7 + TAB1 + TAB2.
  The complex of MAP3K7 + TAB1 + TAB2 activates CHUK/IKBKB/IKBKG.
  The complex of MAP3K7 + TAB1 + TAB2 indirectly activates MAPK3, MAPK13 group (MAPK13, MAPK14, MAPK11, MAPK12) and MAPK8/MAPK10/MAPK9.
  MAPK13 group activates FOS/JUN.
  FOS/JUN induces expression of TNF.
  TLR4 activates MYD88.
  NFKB1/RELA/119941757 [RELA] induces expression of 119947800 [IFNA]/119948164 [IFNA]/119948206 [IFNA], 119949108 [IFNB] and TNF.
  CGAS/119938278 [CGAS] activates Cyclic GMP-AMP.
  TBK1 activates IRF3 by phosphorylation.
  IRF3 induces expression of 119947800 [IFNA]/119948164 [IFNA]/119948206 [IFNA], 119949108 [IFNB] and SAMHD1.
  TNF activates TNFRSF1A.
  TNFRSF1A activates the complex of RIPK1 + TRADD + TRAF5 and the complex of FADD + TRADD.
  The complex of FADD + TRADD activates 119930999 [CASP8].
  119930999 [CASP8] activates CASP3 and BID.
  BID activates BAX and BAK1.
  The complex of RIPK1 + TRADD + TRAF5 + TRAF2 activates CHUK/IKBKB/IKBKG, MAP2K3/MAP2K6 and MAP2K7.
  MAP2K7 activates MAPK8/MAPK10/MAPK9 by phosphorylation.
  MAPK8/MAPK10/MAPK9 activates FOS/JUN.
  MAP2K3/MAP2K6 activates MAPK13 group by phosphorylation.
  FASLG activates FAS.
  FAS activates the complex of FADD + TRADD.
  BAD inhibits BCL2.
  BCL2 inhibits BAX and BAK1.
  CASP9 activates CASP3.
  The complex of CUL4B/CUL4A + DDB1 + DCAF1 indirectly activates ATM/ATR.
  ATM/ATR activates CHEK1 by phosphorylation.
  CHEK1 activates WEE2/WEE1 by phosphorylation.
  WEE2/WEE1 inhibits CDK1 by phosphorylation.
  CD3E group (CD3E, CD3G, CD3D, CD247, 119921075 [TRAV]) indirectly inhibits FASLG.
  The complex of TAP1/TAP2 + TAPBP binds the complex of PDIA3 + CALR/119940309 [CALR].

[Genes]
  PIK3CB (119925316): phosphatidylinositol-4,5-bisphosphate 3-kinase catalytic subunit alpha/beta/delta [K00922; EC 2.7.1.153]
  PIK3CD (119928657): phosphatidylinositol-4,5-bisphosphate 3-kinase catalytic subunit alpha/beta/delta [K00922; EC 2.7.1.153]
  PIK3CA (119950473): phosphatidylinositol-4,5-bisphosphate 3-kinase catalytic subunit alpha/beta/delta [K00922; EC 2.7.1.153]
  PLCG1 (119931346): phosphatidylinositol phospholipase C, gamma-1 [K01116; EC 3.1.4.11]
  CDK1 (119925659): cyclin-dependent kinase 1 [K02087; EC 2.7.11.22, 2.7.11.23]
  BAD (119943754): Bcl-2-antagonist of cell death [K02158]
  BAX (119933361): apoptosis regulator BAX [K02159]
  BCL2 (119948810): apoptosis regulator Bcl-2 [K02161]
  119920928: calmodulin [K02183]
  119921013: calmodulin [K02183]
  CALM1 (119927533): calmodulin [K02183]
  CALM2 (119932203): calmodulin [K02183]
  CALM3 (119945714): calmodulin [K02183]
  CALML4 (119945936): calmodulin [K02183]
  CASP3 (119935767): caspase 3 [K02187; EC 3.4.22.56]
  CHEK1 (119935092): serine/threonine-protein kinase CHEK1 [K02216; EC 2.7.11.1]
  FADD (119943567): FAS-associated death domain protein [K02373]
  NFKB1 (119947659): nuclear factor NF-kappa-B p105 subunit [K02580]
  119939968: phosphoinositide-3-kinase regulatory subunit alpha/beta/delta [K02649]
  PIK3R1 (119944606): phosphoinositide-3-kinase regulatory subunit alpha/beta/delta [K02649]
  PIK3R2 (119950141): phosphoinositide-3-kinase regulatory subunit alpha/beta/delta [K02649]
  PRKCA (119937530): classical protein kinase C alpha type [K02677; EC 2.7.11.13]
  HRAS (119943939): GTPase HRas [K02833]
  RIPK1 (119946665): receptor-interacting serine/threonine-protein kinase 1 [K02861; EC 2.7.11.1]
  SKP1 (119950275): S-phase kinase-associated protein 1 [K03094]
  TNF (119947339): tumor necrosis factor superfamily, member 2 [K03156]
  TNFRSF1A (119946494): tumor necrosis factor receptor superfamily member 1A [K03158]
  TRADD (119950423): tumor necrosis factor receptor type 1-associated DEATH domain protein [K03171]
  TRAF2 (119946463): TNF receptor-associated factor 2 [K03173; EC 2.3.2.27]
  TRAF6 (119943574): TNF receptor-associated factor 6 [K03175; EC 2.3.2.27]
  CUL1 (119940125): cullin 1 [K03347]
  BTRC (119938000): F-box and WD-40 domain protein 1/11 [K03362]
  FBXW11 (119950214): F-box and WD-40 domain protein 1/11 [K03362]
  RBX1 (119937248): E3 ubiquitin-protein ligase RBX1 [K03868; EC 2.3.2.32]
  ELOC (119945479): elongin-C [K03872]
  ELOB (119934612): elongin-B [K03873]
  CXCR4 (119932284): C-X-C chemokine receptor type 4 [K04189]
  GNG12 (119933708): guanine nucleotide-binding protein G(I)/G(S)/G(O) subunit gamma-12 [K04347]
  GNG14 (119949559): guanine nucleotide-binding protein G(I)/G(S)/G(O) subunit gamma-12 [K04347]
  PPP3CB (119925901): serine/threonine-protein phosphatase 2B catalytic subunit [K04348; EC 3.1.3.16]
  PPP3CC (119928491): serine/threonine-protein phosphatase 2B catalytic subunit [K04348; EC 3.1.3.16]
  PPP3CA (119947579): serine/threonine-protein phosphatase 2B catalytic subunit [K04348; EC 3.1.3.16]
  RAF1 (119950321): RAF proto-oncogene serine/threonine-protein kinase [K04366; EC 2.7.11.1]
  MAP2K1 (119946061): mitogen-activated protein kinase kinase 1 [K04368; EC 2.7.12.2]
  MAP2K2 (119949207): mitogen-activated protein kinase kinase 2 [K04369; EC 2.7.12.2]
  MAPK3 (119942057): mitogen-activated protein kinase 1/3 [K04371; EC 2.7.11.24]
  FOS (119925518): proto-oncogene protein c-fos [K04379]
  FASLG (119938602): tumor necrosis factor ligand superfamily member 6 [K04389]
  FAS (119925640): tumor necrosis factor receptor superfamily member 6 [K04390]
  RAC1 (119941935): Ras-related C3 botulinum toxin substrate 1 [K04392]
  119930999: caspase-8-like [K04398; EC 3.4.22.61]
  CASP9 (119928374): caspase 9 [K04399; EC 3.4.22.62]
  TAB1 (119936650): TAK1-binding protein 1 [K04403]
  TAB2 (119950003): TAK1-binding protein 2 [K04404]
  PAK1 (119941465): p21-activated kinase 1 [K04409; EC 2.7.11.1]
  PAK2 (119931143): p21-activated kinase 2 [K04410; EC 2.7.11.1]
  MAP3K7 (119940601): mitogen-activated protein kinase kinase kinase 7 [K04427; EC 2.7.11.25]
  MAP2K7 (119919784): mitogen-activated protein kinase kinase 7 [K04431; EC 2.7.12.2]
  MAP2K3 (119941951): mitogen-activated protein kinase kinase 3 [K04432; EC 2.7.12.2]
  MAP2K6 (119937668): mitogen-activated protein kinase kinase 6 [K04433; EC 2.7.12.2]
  CRK (119939208): C-crk adapter molecule crk [K04438]
  CRKL (119942445): C-crk adapter molecule crk [K04438]
  119943490: C-crk adapter molecule crk [K04438]
  MAPK8 (119925914): mitogen-activated protein kinase 8/9/10 (c-Jun N-terminal kinase) [K04440; EC 2.7.11.24]
  MAPK10 (119947643): mitogen-activated protein kinase 8/9/10 (c-Jun N-terminal kinase) [K04440; EC 2.7.11.24]
  MAPK9 (119949288): mitogen-activated protein kinase 8/9/10 (c-Jun N-terminal kinase) [K04440; EC 2.7.11.24]
  MAPK13 (119930896): p38 MAP kinase [K04441; EC 2.7.11.24]
  MAPK14 (119930897): p38 MAP kinase [K04441; EC 2.7.11.24]
  MAPK11 (119937134): p38 MAP kinase [K04441; EC 2.7.11.24]
  MAPK12 (119937152): p38 MAP kinase [K04441; EC 2.7.11.24]
  NFATC1 (119949374): nuclear factor of activated T-cells, cytoplasmic 1 [K04446]
  JUN (119933602): transcription factor AP-1 [K04448]
  AKT1 (119920101): RAC serine/threonine-protein kinase [K04456; EC 2.7.11.1]
  AKT3 (119940742): RAC serine/threonine-protein kinase [K04456; EC 2.7.11.1]
  AKT2 (119945990): RAC serine/threonine-protein kinase [K04456; EC 2.7.11.1]
  CHUK (119938078): inhibitor of nuclear factor kappa-B kinase subunit alpha [K04467; EC 2.7.11.10]
  GNAO1 (119934006): guanine nucleotide-binding protein G(o) subunit alpha [K04534]
  GNB1 (119928231): guanine nucleotide-binding protein G(I)/G(S)/G(T) subunit beta-1 [K04536]
  GNB2 (119946854): guanine nucleotide-binding protein G(I)/G(S)/G(T) subunit beta-2 [K04537]
  GNB5 (119931694): guanine nucleotide-binding protein subunit beta-5 [K04539]
  GNG3 (119943617): guanine nucleotide-binding protein G(I)/G(S)/G(O) subunit gamma-3 [K04540]
  GNG4 (119940923): guanine nucleotide-binding protein G(I)/G(S)/G(O) subunit gamma-4 [K04541]
  GNG5 (119926949): guanine nucleotide-binding protein G(I)/G(S)/G(O) subunit gamma-5 [K04542]
  GNG7 (119950548): guanine nucleotide-binding protein G(I)/G(S)/G(O) subunit gamma-7 [K04543]
  GNG8 (119945718): guanine nucleotide-binding protein G(I)/G(S)/G(O) subunit gamma-8 [K04544]
  GNG10 (119948820): guanine nucleotide-binding protein G(I)/G(S)/G(O) subunit gamma-10 [K04545]
  119919731: guanine nucleotide-binding protein G(I)/G(S)/G(O) subunit gamma-11 [K04546]
  GNG13 (119942002): guanine nucleotide-binding protein G(I)/G(S)/G(O) subunit gamma-13 [K04547]
  GNGT1 (119922408): guanine nucleotide-binding protein G(T) subunit gamma-T1 [K04548]
  GNGT2 (119935083): guanine nucleotide-binding protein G(I)/G(S)/G(O) subunit gamma-T2 [K04549]
  BCL2L1 (119931667): Bcl-2-like 1 (apoptosis regulator Bcl-X) [K04570]
  GNAI1 (119920815): guanine nucleotide-binding protein G(i) subunit alpha [K04630]
  GNAI3 (119930569): guanine nucleotide-binding protein G(i) subunit alpha [K04630]
  GNAI2 (119950279): guanine nucleotide-binding protein G(i) subunit alpha [K04630]
  GNAQ (119947837): guanine nucleotide-binding protein G(q) subunit alpha [K04634]
  GNA11 (119919420): guanine nucleotide-binding protein subunit alpha-11 [K04635]
  119946744: guanine nucleotide-binding protein subunit alpha-11 [K04635]
  RPS6KB1 (119939109): ribosomal protein S6 kinase beta [K04688; EC 2.7.11.1]
  RPS6KB2 (119943361): ribosomal protein S6 kinase beta [K04688; EC 2.7.11.1]
  BID (119921169): BH3 interacting domain death agonist [K04726]
  ATM (119941208): serine-protein kinase ATM [K04728; EC 2.7.11.1]
  MYD88 (119936248): myeloid differentiation primary response protein MyD88 [K04729]
  IRAK1 (119929556): interleukin-1 receptor-associated kinase 1 [K04730; EC 2.7.11.1]
  IRAK4 (119949964): interleukin-1 receptor-associated kinase 4 [K04733; EC 2.7.11.1]
  NFKBIA (119936543): NF-kappa-B inhibitor alpha [K04734]
  119941757: transcription factor p65 [K04735]
  RELA (119943910): transcription factor p65 [K04735]
  ITPR1 (119950461): inositol 1,4,5-triphosphate receptor type 1 [K04958]
  ITPR2 (119940443): inositol 1,4,5-triphosphate receptor type 2 [K04959]
  ITPR3 (119930914): inositol 1,4,5-triphosphate receptor type 3 [K04960]
  TNFRSF1B (119928379): tumor necrosis factor receptor superfamily member 1B [K05141]
  TBK1 (119936975): TANK-binding kinase 1 [K05410; EC 2.7.11.10]
  IRF3 (119933288): interferon regulatory factor 3 [K05411]
  119947800: interferon alpha-2-like [K05414]
  119948164: interferon alpha-13-like [K05414]
  119948206: interferon alpha-2-like [K05414]
  119949108: interferon beta [K05415]
  TAP1 (119922275): ATP-binding cassette, subfamily B (MDR/TAP), member 2 [K05653; EC 7.4.2.14]
  TAP2 (119922257): ATP-binding cassette, subfamily B (MDR/TAP), member 3 [K05654; EC 7.4.2.14]
  PTK2 (119940442): focal adhesion kinase 1 [K05725; EC 2.7.10.2]
  PAK3 (119929809): p21-activated kinase 3 [K05733; EC 2.7.11.1]
  PAK6 (119920957): p21-activated kinase 6 [K05735; EC 2.7.11.1]
  PAK5 (119932426): p21-activated kinase 5 [K05736; EC 2.7.11.1]
  LIMK1 (119939269): LIM domain kinase 1 [K05743; EC 2.7.11.1]
  LIMK2 (119941821): LIM domain kinase 2 [K05744; EC 2.7.11.1]
  PXN (119942097): paxillin [K05760]
  CFL2 (119936987): cofilin [K05765]
  CFL1 (119943413): cofilin [K05765]
  PLCG2 (119934772): phosphatidylinositol phospholipase C, gamma-2 [K05859; EC 3.1.4.11]
  CCNB1 (119944714): G2/mitotic-specific cyclin-B1 [K05868]
  PTK2B (119949291): focal adhesion kinase 2 [K05871; EC 2.7.10.2]
  PPP3R1 (119932375): serine/threonine-protein phosphatase 2B regulatory subunit [K06268]
  CD3D (119935108): T-cell surface glycoprotein CD3 delta chain [K06450]
  CD3E (119934657): T-cell surface glycoprotein CD3 epsilon chain [K06451]
  CD3G (119934964): T-cell surface glycoprotein CD3 gamma chain [K06452]
  CD247 (119938215): CD3Z antigen, zeta polypeptide [K06453]
  CD4 (119946630): T-cell surface glycoprotein CD4 [K06454]
  WEE2 (119933533): wee1-like protein kinase [K06632; EC 2.7.11.1]
  WEE1 (119943741): wee1-like protein kinase [K06632; EC 2.7.11.1]
  ATR (119928302): serine/threonine-protein kinase ATR [K06640; EC 2.7.11.1]
  MTOR (119928157): serine/threonine-protein kinase mTOR [K07203; EC 2.7.11.1]
  IKBKB (119928394): inhibitor of nuclear factor kappa-B kinase subunit beta [K07209; EC 2.7.11.10]
  IKBKG (119930088): inhibitor of nuclear factor kappa-B kinase subunit gamma [K07210]
  KRAS (119948840): GTPase KRas [K07827]
  NRAS (119930533): GTPase NRas [K07828]
  RAC2 (119936808): Ras-related C3 botulinum toxin substrate 2 [K07860]
  RAC3 (119923474): Ras-related C3 botulinum toxin substrate 3 [K07861]
  B2M (119931833): beta-2-microglobulin [K08055]
  PDIA3 (119931775): protein disulfide-isomerase A3 [K08056; EC 5.3.4.1]
  119940309: calreticulin [K08057]
  CALR (119949383): calreticulin [K08057]
  TAPBP (119922271): TAP binding protein (tapasin) [K08058]
  TRAF5 (119941025): TNF receptor-associated factor 5 [K09849]
  TLR2 (119935856): toll-like receptor 2 [K10159]
  TLR4 (119926752): toll-like receptor 4 [K10160]
  CUL4B (119930129): cullin 4 [K10609]
  CUL4A (119941246): cullin 4 [K10609]
  DDB1 (119943399): DNA damage-binding protein 1 [K10610]
  RNF7 (119932957): RING-box protein 2 [K10611]
  CUL5 (119941342): cullin 5 [K10612]
  119921075: T cell receptor alpha chain V region [K10784]
  DCAF1 (119949245): DDB1- and CUL4-associated factor 1 [K11789; EC 2.7.11.1]
  AP1G2 (119920847): AP-1 complex subunit gamma-1 [K12391]
  AP1G1 (119935213): AP-1 complex subunit gamma-1 [K12391]
  AP1B1 (119941853): AP-1 complex subunit beta-1 [K12392]
  AP1M2 (119949303): AP-1 complex subunit mu [K12393]
  AP1M1 (119950125): AP-1 complex subunit mu [K12393]
  AP1S2 (119937513): AP-1 complex subunit sigma 1/2 [K12394]
  AP1S1 (119947091): AP-1 complex subunit sigma 1/2 [K12394]
  AP1S3 (119930671): AP-1 complex subunit sigma-3 [K12395]
  BAK1 (119930601): Bcl-2 homologous antagonist/killer [K14021]
  NFATC2 (119931467): nuclear factor of activated T-cells, cytoplasmic 2 [K17332]
  NFATC3 (119950048): nuclear factor of activated T-cells, cytoplasmic 3 [K17333]
  NFATC4 (119920929): nuclear factor of activated T-cells, cytoplasmic 4 [K17334]
  CGAS (119927246): cyclic GMP-AMP synthase [K17834; EC 2.7.7.86]
  119938278: cyclic GMP-AMP synthase [K17834; EC 2.7.7.86]
  PRKCB (119941816): classical protein kinase C beta type [K19662; EC 2.7.11.13]
  PRKCG (119933556): classical protein kinase C gamma type [K19663; EC 2.7.11.13]
  CCNB2 (119931580): G2/mitotic-specific cyclin-B2 [K21770]
  CCNB3 (119929998): G2/mitotic-specific cyclin-B3 [K21771]
  SAMHD1 (119931509): deoxynucleoside triphosphate triphosphohydrolase SAMHD1 [K22544; EC 3.1.5.-]
  TAPBPL (119946480): tapasin-related protein [K28445]
